Clusters of the STRING functional association network
Organism: Rossellomorea marisflavi

Mostly uncharacterized, incl. Phage infection protein, YhgE, N-terminal, and FtsK domain: AF331_20010, AF331_20005, AF331_20000, AF331_19995, AF331_19990, AF331_19985, AF331_18685, AF331_18680, AF331_08380, AF331_08375, AF331_00255
Mixed, incl. FtsK domain, and Secretion: AF331_20010, AF331_20000, AF331_19995, AF331_19990, AF331_19985
Protein folding, and Clp protease: GCA_900166615_00191, AF331_20120, AF331_20115, AF331_19945, groS, groEL, GCA_900166615_01526, clpP, AF331_10095, clpP-2, clpB, AF331_06240, dnaJ, dnaK, grpE, hrcA, lon, clpX
Sortase domain, and LPXTG cell wall anchor domain: AF331_19190, GCA_900166615_00381, AF331_18695, AF331_18690, GCA_900166615_00485
Protein folding chaperone, and Stress response: AF331_19945, groS, groEL, GCA_900166615_01526, AF331_10095, clpP-2, clpB, AF331_06240, dnaJ, dnaK, grpE, hrcA
Mostly uncharacterized, incl. Zinc chaperone CobW-like, C-terminal, and Putative inner membrane exporter, YdcZ: AF331_19405, AF331_19400, AF331_19395, AF331_19390, AF331_18480, AF331_18475, nhaC, AF331_18465, AF331_18460, AF331_15135, AF331_15130, AF331_15125, AF331_15120, AF331_15110, AF331_14400, AF331_10520, AF331_10515, AF331_10510, AF331_10505, AF331_10500, AF331_16975, AF331_16980, AF331_08560, AF331_03830, AF331_03825, AF331_03820, AF331_03815, AF331_03685, AF331_00090
Mixed, incl. Zinc chaperone CobW-like, C-terminal, and Cobalamin binding: AF331_19405, AF331_19400, AF331_19395, AF331_19390, AF331_15135, AF331_15130, AF331_15125, AF331_15120, AF331_15110, AF331_14400, AF331_08560, AF331_03830, AF331_03825, AF331_03820, AF331_03815, AF331_03685, AF331_00090
Mixed, incl. Zinc chaperone CobW-like, C-terminal, and Sugar transporter, conserved site: AF331_03830, AF331_03825, AF331_03820, AF331_03815, AF331_00090
Protein folding chaperone, and DnaJ domain: AF331_19945, groS, groEL, dnaJ, dnaK, grpE, hrcA
Mixed, incl. Rubrerythrin, and B12 binding domain: AF331_15130, AF331_15125, AF331_14400, AF331_08560, AF331_03685
Mixed, incl. Putative inner membrane exporter, YdcZ, and Na+/H+ antiporter NhaC: AF331_18480, AF331_18475, nhaC, AF331_18465, AF331_18460, AF331_10520, AF331_10515, AF331_10510, AF331_10505, AF331_10500
Mixed, incl. Na+/H+ antiporter NhaC, and Acyltransferase family: AF331_18480, AF331_18475, nhaC, AF331_18465, AF331_18460
Putative inner membrane exporter, YdcZ, and HxlR-like helix-turn-helix: AF331_10520, AF331_10515, AF331_10510, AF331_10505, AF331_10500
Mostly uncharacterized, incl. NUDIX hydrolase domain, and Major Facilitator Superfamily: AF331_19230, AF331_19225, GCA_900166615_00533, AF331_18400, AF331_18120, AF331_14165, AF331_14020, AF331_13820, AF331_13815, AF331_13810, AF331_13805, AF331_11115, AF331_11110, AF331_11105, AF331_11100, AF331_11095, AF331_11090, AF331_11005, AF331_11000, AF331_10995, AF331_10925, AF331_10420, AF331_15760, AF331_15775, AF331_16720, AF331_16860, AF331_17050, AF331_08720, AF331_08175, AF331_05785, AF331_05530, AF331_04560, AF331_04555, AF331_04320, AF331_04060, AF331_04055
Mostly uncharacterized, incl. Major Facilitator Superfamily, and NUDIX hydrolase domain: AF331_18120, AF331_14165, AF331_14020, AF331_13820, AF331_13815, AF331_13810, AF331_13805, AF331_11005, AF331_11000, AF331_10995, AF331_10925, AF331_10420, AF331_15760, AF331_15775, AF331_16720, AF331_16860, AF331_17050, AF331_08720, AF331_08175, AF331_05785, AF331_05530, AF331_04560, AF331_04555, AF331_04320, AF331_04060, AF331_04055
Mixed, incl. Major Facilitator Superfamily, and Dimethylallyl diphosphate metabolic process: AF331_18120, AF331_14165, AF331_14020, AF331_13820, AF331_13815, AF331_13810, AF331_13805, AF331_10925, AF331_10420, AF331_16720, AF331_16860, AF331_17050, AF331_08720, AF331_08175, AF331_05785, AF331_04320, AF331_04060, AF331_04055
Mixed, incl. Dimethylallyl diphosphate metabolic process, and Multi antimicrobial extrusion protein: AF331_18120, AF331_14165, AF331_10420, AF331_17050, AF331_08720, AF331_08175, AF331_05785, AF331_04320, AF331_04060, AF331_04055
Dimethylallyl diphosphate metabolic process, and Major Facilitator Superfamily: AF331_14165, AF331_17050, AF331_08720, AF331_05785, AF331_04320
Mixed, incl. Amidohydrolase, and Acetyltransferase (GNAT) family: AF331_14020, AF331_13820, AF331_13815, AF331_13810, AF331_13805
Mixed, incl. CxxC-20-CxxC protein, and Acetyltransferase (GNAT) domain: AF331_11005, AF331_11000, AF331_10995, AF331_15760, AF331_05530
Mixed, incl. Peptidase family S66, and Protein of unknown function DUF664: AF331_19230, AF331_19225, GCA_900166615_00533, AF331_18400, AF331_11115, AF331_11110, AF331_11105, AF331_11100, AF331_11095, AF331_11090
Mixed, incl. Peptidase family S66, and Protein of unknown function DUF664: AF331_11110, AF331_11105, AF331_11100, AF331_11095, AF331_11090
Mostly uncharacterized, incl. Armadillo-type fold, and Transmembrane secretion effector: AF331_20715, AF331_19445, AF331_19440, AF331_09305, AF331_09395, AF331_09400, GCA_900166615_01028, AF331_13455, AF331_13450, GCA_900166615_01536, AF331_11765, AF331_11760, AF331_11665, AF331_11655, AF331_11650, AF331_11640, AF331_11635, AF331_11630, AF331_11580, AF331_11575, AF331_11455, GCA_900166615_02702, GCA_900166615_02707, GCA_900166615_02708
Mostly uncharacterized, incl. Thylakoid membrane, and Phage portal protein, SPP1 Gp6-like: AF331_20715, GCA_900166615_01028, AF331_13455, AF331_13450, AF331_11665, AF331_11655, AF331_11650, AF331_11640, AF331_11635, AF331_11630, AF331_11580, AF331_11575, AF331_11455, GCA_900166615_02702, GCA_900166615_02707, GCA_900166615_02708
Mixed, incl. Phage portal protein, SPP1 Gp6-like, and Nitrogen metabolism: AF331_20715, GCA_900166615_01028, AF331_13455, AF331_13450, AF331_11580, AF331_11575, AF331_11455, GCA_900166615_02702, GCA_900166615_02707, GCA_900166615_02708
Mixed, incl. Phage portal protein, SPP1 Gp6-like, and MarR-type HTH domain: AF331_13455, AF331_13450, GCA_900166615_02702, GCA_900166615_02707, GCA_900166615_02708
Mixed, incl. Thylakoid membrane, and Lipid A metabolic process: AF331_11665, AF331_11655, AF331_11650, AF331_11640, AF331_11635, AF331_11630
Mostly uncharacterized, incl. Small Multidrug Resistance protein, and NUDIX hydrolase: AF331_18940, AF331_18935, AF331_18930, AF331_18925, AF331_14135, AF331_13490, AF331_13485, AF331_13480, AF331_13475, AF331_13465, AF331_13375, AF331_13250, AF331_13245, AF331_11155, AF331_10990, AF331_10985, AF331_10980, AF331_16320, AF331_16325, AF331_16330, AF331_16510, AF331_16515, AF331_16525, AF331_16530, AF331_16575, AF331_16770, AF331_16775, AF331_16780, AF331_16870, AF331_16875, GCA_900166615_02233, AF331_16880, AF331_16895, AF331_16900, AF331_16905, AF331_16910, AF331_16915, AF331_16920, AF331_16925, AF331_07910, AF331_07580, AF331_05235, AF331_05180, GCA_900166615_03251, AF331_05170, AF331_04440, AF331_04435, AF331_04155, AF331_04150, AF331_04145, AF331_04140, AF331_04135, AF331_02210
Mostly uncharacterized, incl. Small Multidrug Resistance protein, and Methyltransferase domain: AF331_14135, AF331_13490, AF331_13485, AF331_13480, AF331_13475, AF331_13465, AF331_13375, AF331_13250, AF331_13245, AF331_11155, AF331_10990, AF331_10985, AF331_10980, AF331_16575, AF331_16770, AF331_16775, AF331_16780, AF331_16870, AF331_16875, GCA_900166615_02233, AF331_16880, AF331_16895, AF331_16900, AF331_16905, AF331_16910, AF331_16915, AF331_16920, AF331_16925, AF331_07910, AF331_07580, AF331_05235, AF331_04155, AF331_04150, AF331_04145, AF331_04140, AF331_04135, AF331_02210
Mostly uncharacterized, incl. Methyltransferase domain, and Purine nucleosidase activity: AF331_14135, AF331_13490, AF331_13485, AF331_13480, AF331_13475, AF331_13465, AF331_13375, AF331_13250, AF331_13245, AF331_11155, AF331_10990, AF331_10985, AF331_10980, AF331_16575, AF331_16770, AF331_16775, AF331_16780, AF331_16880, AF331_07910, AF331_07580, AF331_05235
Mostly uncharacterized, incl. Methyltransferase domain, and Purine nucleosidase activity: AF331_14135, AF331_13375, AF331_13250, AF331_13245, AF331_11155, AF331_10990, AF331_10985, AF331_10980, AF331_16575, AF331_16770, AF331_16775, AF331_16780, AF331_16880, AF331_07910, AF331_07580, AF331_05235
Mixed, incl. Methyltransferase domain, and Purine nucleosidase activity: AF331_14135, AF331_13375, AF331_11155, AF331_16575, AF331_16770, AF331_16775, AF331_16780, AF331_16880, AF331_07910, AF331_07580, AF331_05235
Methyltransferase domain, and Purine nucleosidase activity: AF331_14135, AF331_13375, AF331_16880, AF331_07910, AF331_05235
Mixed, incl. Predicted Zn-dependent protease (DUF2268), and AAA domain: AF331_13490, AF331_13485, AF331_13480, AF331_13475, AF331_13465
Mixed, incl. Small Multidrug Resistance protein, and NUDIX hydrolase: AF331_16870, AF331_16875, GCA_900166615_02233, AF331_16895, AF331_16900, AF331_16905, AF331_16910, AF331_16915, AF331_16920, AF331_16925, AF331_04155, AF331_04150, AF331_04145, AF331_04140, AF331_04135, AF331_02210
Mixed, incl. Small Multidrug Resistance protein, and Nitrogen utilization: AF331_16895, AF331_16900, AF331_16905, AF331_16910, AF331_16915, AF331_16920, AF331_16925
Small Multidrug Resistance protein, and Tetracyclin repressor-like, C-terminal domain superfamily: AF331_04155, AF331_04150, AF331_04145, AF331_04140, AF331_04135
Mostly uncharacterized, incl. Phosphoglycerate mutase family, and Nucleotidyltransferase domain: AF331_18940, AF331_18935, AF331_18930, AF331_18925, AF331_16320, AF331_16325, AF331_16330, AF331_16510, AF331_16515, AF331_16525, AF331_16530, AF331_05180, GCA_900166615_03251, AF331_05170, AF331_04440, AF331_04435
Mixed, incl. Phosphoglycerate mutase family, and ABC-transporter extension domain: AF331_18940, AF331_18935, AF331_18930, AF331_18925, AF331_16320, AF331_16325, AF331_16330
Mixed, incl. Nucleotidyltransferase domain, and Aminopeptidase activity: AF331_05180, GCA_900166615_03251, AF331_05170, AF331_04440, AF331_04435
